A KEGG organism pathway
Organism: Bradyrhizobium pachyrhizi (Prokaryotes > Bacteria > Alphaproteobacteria > Bradyrhizobium)
The steps and any description are KEGG's general ones. This genome's genes are matched to them by orthology.

[Reactions]
- Naphthalene => cis-1,2-Dihydronaphthalene-1,2-diol. Naphthalene + Oxygen + NADH + H+ <=> cis-1,2-Dihydronaphthalene-1,2-diol + NAD+ (R02968, EC 1.14.12.12). Catalysed by naphthalene 1,2-dioxygenase ferredoxin component: QA639_32650.
- Salicylate => 2,5-Dihydroxybenzoate. Salicylate + NADH + Oxygen + H+ <=> 2,5-Dihydroxybenzoate + NAD+ + H2O (R07709, EC 1.14.13.172). Catalysed by naphthalene 1,2-dioxygenase ferredoxin component: QA639_32650.
- Salicylate => 2,5-Dihydroxybenzoate. Salicylate + NADPH + Oxygen + H+ <=> 2,5-Dihydroxybenzoate + NADP+ + H2O (R07710, EC 1.14.13.172). Catalysed by naphthalene 1,2-dioxygenase ferredoxin component: QA639_32650.
- 1-Methylnaphthalene => cis-1,2-Dihydroxy-1,2-dihydro-8-methylnaphthalene. 1-Methylnaphthalene + Oxygen + NADH + H+ <=> cis-1,2-Dihydroxy-1,2-dihydro-8-methylnaphthalene + NAD+ (R06909, EC 1.14.12.12). Catalysed by naphthalene 1,2-dioxygenase ferredoxin component: QA639_32650.
- 1-Hydroxymethylnaphthalene => 1-Naphthaldehyde. 1-Hydroxymethylnaphthalene + NAD+ <=> 1-Naphthaldehyde + NADH + H+ (R06917, EC 1.1.1.1). Catalysed by alcohol dehydrogenase: QA639_01940, QA639_14480; S-(hydroxymethyl)glutathione dehydrogenase / alcohol dehydrogenase: QA639_30325, QA639_39640, QA639_16590; alcohol dehydrogenase, propanol-preferring: QA639_37240, QA639_19660.
- (2-Naphthyl)methanol => 2-Naphthaldehyde. (2-Naphthyl)methanol + NAD+ <=> 2-Naphthaldehyde + NADH + H+ (R06927, EC 1.1.1.1). Catalysed by alcohol dehydrogenase: QA639_01940, QA639_14480; S-(hydroxymethyl)glutathione dehydrogenase / alcohol dehydrogenase: QA639_30325, QA639_39640, QA639_16590; alcohol dehydrogenase, propanol-preferring: QA639_37240, QA639_19660.
- (2-Naphthyl)methanol => cis-1,2-Dihydroxy-1,2-dihydro-7-hydroxymethylnaphthalene. (2-Naphthyl)methanol + Oxygen + NADH + H+ <=> cis-1,2-Dihydroxy-1,2-dihydro-7-hydroxymethylnaphthalene + NAD+ (R06930, EC 1.14.12.12). Catalysed by naphthalene 1,2-dioxygenase ferredoxin component: QA639_32650.
- 2-Methylnaphthalene => cis-1,2-Dihydroxy-1,2-dihydro-7-methylnaphthalene. 2-Methylnaphthalene + Oxygen + NADH + H+ <=> cis-1,2-Dihydroxy-1,2-dihydro-7-methylnaphthalene + NAD+ (R06937, EC 1.14.12.12). Catalysed by naphthalene 1,2-dioxygenase ferredoxin component: QA639_32650.

The pathway described above: Naphthalene degradation - Bradyrhizobium pachyrhizi
KEGG pathway bpah00626
Class: Metabolism > Xenobiotics biodegradation and metabolism
